Cellular processes

Organism: Glycine max
Source: Plant Reactome R-GMA-2894886; GO: cellular process (GO:0009987)

Inferred computationally, by protein orthology, from the curated rice pathway; names of forms and residue numbers follow that pathway's proteins.

Contains the pathways:
- Cell cycle

Participating genes (sub-pathways included) (124): FEN1, GLYMA_02G040500, GLYMA_04G246800, GLYMA_05G243000, GLYMA_07G100200, GLYMA_07G238500, GLYMA_08G050900, GLYMA_08G333800, GLYMA_09G169100, GLYMA_11G193100, GLYMA_13G084200, GLYMA_13G268300, GLYMA_14G009500, GLYMA_15G135000, GLYMA_17G062700, GLYMA_17G201300, GLYMA_20G234800, LOC100127418, LOC100306641, LOC100527758, LOC100775224, LOC100775926, LOC100777091, LOC100777346, LOC100777429, LOC100777539, LOC100777805, LOC100778329, LOC100778578, LOC100779104, LOC100779248, LOC100779266, LOC100779483, LOC100780072, LOC100780359, LOC100780369, LOC100780528, LOC100780646, LOC100780798, LOC100781272, LOC100781364, LOC100782146, LOC100782175, LOC100782379, LOC100782569, LOC100782586, LOC100782652, LOC100782819, LOC100782865, LOC100783155, LOC100783461, LOC100784116, LOC100784291, LOC100784340, LOC100785030, LOC100787290, LOC100787371, LOC100788329, LOC100789756, LOC100790070, LOC100790648, LOC100791302, LOC100792867, LOC100792878, LOC100794010, LOC100794021, LOC100795306, LOC100795461, LOC100795599, LOC100795755, LOC100795892, LOC100797368, LOC100797603, LOC100797609, LOC100797769, LOC100798342, LOC100798547, LOC100798779, LOC100799144, LOC100799415, LOC100799441, LOC100799459, LOC100799734, LOC100799874, LOC100800570, LOC100800582, LOC100800599, LOC100800649, LOC100802512, LOC100802683, LOC100802809, LOC100802903, LOC100803873, LOC100804966, LOC100805075, LOC100805231, LOC100805788, LOC100805951, LOC100806321, LOC100807039, LOC100807175, LOC100808364, LOC100809283, LOC100811122, LOC100811545, LOC100811639, LOC100811762, LOC100812368, LOC100812372, LOC100812660, LOC100813006, LOC100814216, LOC100814263, LOC100814940, LOC100816023, LOC100817379, LOC100817651, LOC100818190, LOC100819817, LOC547736, LOC547739, LOC547740, LOC548079, POLD1